EMBL GEMs Oblitimonas alkaliphila B4199: genome-scale metabolic model of Oblitimonas alkaliphila B4199
Built automatically with CarveMe from the RefSeq genome (Machado et al. 2018, PMID 30192979).

The model has 1315 reactions, 997 metabolites and 664 genes. Metabolites by compartment: cytosol 721, periplasm 168, extracellular space 108.
The model file names no subsystems; reactions are grouped by the subsystem or pathway that their identifiers have in BiGG, VMH, KEGG or MetaCyc, so a group may be only a fragment of its pathway.

Subsystems (reactions, genes):
- Cofactor and Prosthetic Group Biosynthesis: 124, 113
- Exchange and demand reactions: 111, 0
- Cell Envelope Biosynthesis: 110, 37
- Glycerophospholipid metabolism: 107, 16
- Transport, Inner Membrane: 101, 54
- Nucleotide Salvage Pathway: 70, 32
- Transport, Outer Membrane Porin: 59, 6
- Membrane Lipid Metabolism: 42, 19
- Transport: 34, 37
- Alternate Carbon Metabolism: 31, 25
- Transport, extracellular: 31, 22
- Lipopolysaccharide Biosynthesis / Recycling: 31, 22
- Arginine and proline metabolism: 29, 25
- Inorganic Ion Transport and Metabolism: 28, 25
- Murein Recycling: 26, 18
- PHAs Metabolism: 24, 2
- Purine and Pyrimidine Biosynthesis: 21, 22
- Transport, Outer Membrane: 20, 14
- Tyrosine, Tryptophan, and Phenylalanine Metabolism: 19, 19
- Oxidative Phosphorylation: 19, 31
- Lysine metabolism: 16, 8
- Valine, leucine, and isoleucine metabolism: 16, 12
- Glycolysis / Gluconeogenesis: 13, 15
- Murein Biosynthesis: 12, 9
- Citric Acid Cycle: 11, 15
- Cysteine Metabolism: 11, 14
- Reactions with no subsystem: 11, 6
- Pentose phosphate pathway: 11, 9
- Alanine and Aspartate Metabolism: 10, 12
- Threonine and Lysine Metabolism: 10, 9
- Histidine metabolism: 10, 12
- Folate Metabolism: 10, 8
- Methionine Metabolism: 9, 10
- Pyruvate metabolism: 7, 7
- Anaplerotic Reactions: 6, 6
- Vitamins and Cofactor Biosynthesis: 5, 3
- 4 hydroxyphenylacetate catabolism: 5, 1
- Valine, leucine and isoleucine degradation: 5, 2
- Glycine and Serine Metabolism: 5, 6
- NAD Metabolism: 5, 2
- Glutamate metabolism: 4, 4
- Nitrogen metabolism: 4, 2
- Methylglyoxal Metabolism: 4, 3
- Lysine biosynthesis: 3, 2
- Sulfur metabolism: 3, 4
- Glycine, serine and threonine metabolism: 3, 2
- Folate biosynthesis: 3, 2
- Fatty acid activation: 3, 2
- Fatty Acid Metabolism: 3, 0
- Glycine, serine, alanine, and threonine metabolism: 3, 2
- TCA cycle: 2, 2
- Alternate Carbon and Nitrogen source, Amines and Polyamines Metabolism: 2, 1
- Aromatic Compound degradation: 2, 0
- Pyrimidine metabolism: 2, 2
- Riboflavin metabolism: 2, 3
- Central Metabolism: 2, 4
- Galactose metabolism: 2, 0
- Glyoxylate and dicarboxylate metabolism: 2, 2
- Amino acids and related molecules: 2, 2
- Biomass and maintenance functions: 2, 4
- Amino Acid Metabolism: 2, 2
- Gluconeogenesis: 2, 2
- Respiration: 2, 2
- Urea cycle and metabolism of amino groups: 1, 1
- Aminosugars metabolism: 1, 0
- Lipids: 1, 0
- Nucleotides and nucleic acids: 1, 0
- Nucleotide Metabolism: 1, 0
- Thiamine metabolism: 1, 0
- IMP Biosynthesis: 1, 2
- Other Amino Acid Metabolism: 1, 1
- Transport, ABC system: 1, 0
- Purine metabolism: 1, 0
- Fatty Acid Degradation: 1, 2
- Energy Metabolism: 1, 0
- Glycolysis: 1, 2
- Glycerolipid metabolism: 1, 1
- Butanoate metabolism: 1, 1
- Tyrosine metabolism: 1, 1
- Terpenoid backbone biosynthesis: 1, 1
- Channel-type facilitator: 1, 5
- Anaplerotic Pathway: 1, 0
- Polyprenyl Metabolism: 1, 1
- Propanoate metabolism: 1, 2
- Other: 1, 0
- Membrane bioenergetics: 1, 0
- Nitrite metabolism: 1, 1
- Aromatic Acid Breakdown: 1, 1
- Nucleotides: 1, 2
- Alanine, aspartate and glutamate metabolism: 1, 0
- SUCC transport: 1, 1
- Lipopolysaccharide biosynthesis: 1, 1
- Cofactor and Prosthetic Group Metabolism: 1, 3
- Tryptophan metabolism: 1, 1

Biomass reaction Biomass reaction: 0.000215957 10-Formyltetrahydrofolate + 0.497466 L-Alanine + 0.000215957 S-Adenosyl-L-methionine + 0.286451 L-Arginine + 0.233442 L-Asparagine + 0.233442 L-Aspartate + 52.4155 ATP + 0.00504062 Calcium + 0.00504062 Chloride + 0.000557809 Coenzyme A + 9.68419e-05 Co2+ + 0.129292 CTP + 0.000686609 Cu2+ + 0.0886878 L-Cysteine + 0.0253397 DATP + 0.0261638 DCTP + 0.0261638 DGTP + 0.0253397 DTTP + 0.000215957 Flavin adenine dinucleotide oxidized + 0.00650293 Fe2+ + 0.00756142 Fe3+ + 0.254849 L-Glutamine + 0.254849 L-Glutamate + 0.59329 Glycine + 0.208303 GTP + 47.0666 H2O + 0.0917461 L-Histidine + 0.281354 L-Isoleucine + 0.189029 Potassium + 0.436303 L-Leucine + 0.332324 L-Lysine + 0.148832 L-Methionine + 0.00840103 Magnesium + 0.000215957 5,10-Methylenetetrahydrofolate + 0.000669178 Mn2+ + 9.68419e-05 Menaquinol 8 + 0.00177318 Nicotinamide adenine dinucleotide + 0.000432883 Nicotinamide adenine dinucleotide phosphate + 0.179414 L-Phenylalanine + 0.214074 L-Proline + 0.000215957 Pyridoxal 5'-phosphate + 0.000215957 Riboflavin + 0.208977 L-Serine + 0.004201 Sulfate + 0.000215957 5,6,7,8-Tetrahydrofolate + 0.000215957 Thiamine diphosphate + 0.245675 L-Threonine + 0.0550478 L-Tryptophan + 0.133541 L-Tyrosine + 0.0968419 Undecaprenyl-diphospho-N-acetylmuramoyl-(N-acetylglucosamine)-L-ala-D-glu-meso-2,6-diaminopimeloyl-D-ala-D-ala + 0.139553 UTP + 0.409798 L-Valine + 0.000330231 Zinc => 52.2462 ADP + 52.2462 H+ + 52.242 Phosphate + 0.749462 Diphosphate